Target: SLC36A2
Organism: Homo sapiens
Evidence: text mining, prediction, high-throughput screens or automatic expansion of pathway diagrams; not curated as such by hand
Identifier: Q495M3
Protein name: Proton-coupled amino acid transporter 2

Text-mined or predicted regulation:
- Transcription factors without a cited paper, each regulates transcription of SLC36A2: CEBPA, CTCF, FOXA1, GATA3, HNF4A, STAT1 [PAZAR, DoRothEA confidence D]

Intercellular roles and location: cell surface, intracellular, plasma membrane, receptor, transmembrane, transporter